Organism: Psychrosphaera saromensis. Proteins placed by automatic annotation (unreviewed entries).

Member: 3-deoxy-8-phosphooctulonate synthase (EC 2.5.1.55). Genes: kdsA (BTO11_09820, A0A2S7UVZ0)
  D-arabinose 5-phosphate + phosphoenolpyruvate + H2O = 3-deoxy-alpha-D-manno-2-octulosonate-8-phosphate + phosphate [RHEA:14053]

Pathway: lipopolysaccharide biosynthesis (bacterial outer membrane biogenesis) in Psychrosphaera saromensis.
